Pathway: O-Antigen nucleotide sugar biosynthesis - Flexistipes sinusarabici
KEGG pathway fsi00541
Organism: Flexistipes sinusarabici (Prokaryotes > Bacteria > Deferribacterota > Flexistipes)
The steps and any description are KEGG's general ones. This genome's genes are matched to them by orthology.
Class: Metabolism > Glycan biosynthesis and metabolism

The O-antigen is a repetitive glycan polymer with a repeat unit of two to six sugar residues, and comprises the outermost and immunogenic domain of the lipopolysaccharide (map00540). Most of the sugar residues are derived from nucleotide sugars and the genes for their biosynthesis seem to be well conserved among Gram-negative bacterial species. They include UDP-sugars synthesized from Glc-1P via UDP-Glc or from GlcNAc-1P via UDP-GlcNAc, GDP-sugars synthesized from Fru-6P via GDP-Man, and dTDP-sugars and CDP-sugars synthesized from Glc-1P via dTDP-Glc and CDP-Glc, respectively. CMP-sugars are also synthesized from UDP-GlcNAc. The O-antigen nucleotide sugar biosynthesis genes often form gene clusters with glycosyltransferase genes and other processing genes such as for translocation and polymerization.

[GDP-L-Fuc biosynthesis, GDP-Man => GDP-L-Fuc (module M01016, complete in this genome)]
(1) GDP-mannose => GDP-4-dehydro-6-deoxy-D-mannose. GDP-mannose <=> GDP-4-dehydro-6-deoxy-D-mannose + H2O (R00888, EC 4.2.1.47). Catalysed by GDPmannose 4,6-dehydratase: Flexsi_0390.
(2) GDP-4-dehydro-6-deoxy-D-mannose => GDP-L-fucose. GDP-L-fucose + NADP+ <=> GDP-4-dehydro-6-deoxy-D-mannose + NADPH + H+ (R05692, EC 1.1.1.271). Catalysed by GDP-L-fucose synthase: Flexsi_0388.

[dTDP-L-Rha biosynthesis, Glc-1P => dTDP-L-Rha (module M00793, partly present)]
(1) D-Glucose 1-phosphate => dTDP-glucose. dTTP + D-Glucose 1-phosphate <=> Diphosphate + dTDP-glucose (R02328, EC 2.7.7.24). Catalysed by glucose-1-phosphate thymidylyltransferase: Flexsi_0254, Flexsi_0381.
(2) dTDP-glucose => dTDP-4-oxo-6-deoxy-D-glucose. dTDP-glucose <=> dTDP-4-oxo-6-deoxy-D-glucose + H2O (R06513, EC 4.2.1.46). Catalysed by dTDP-glucose 4,6-dehydratase: Flexsi_0804.
(3) dTDP-4-oxo-6-deoxy-D-glucose => dTDP-4-dehydro-beta-L-rhamnose. Reaction R06514. No gene is listed for this step.
(4) dTDP-4-dehydro-beta-L-rhamnose => dTDP-L-rhamnose. dTDP-L-rhamnose + NADP+ <=> dTDP-4-dehydro-beta-L-rhamnose + NADPH + H+ (R02777, EC 1.1.1.133). Catalysed by dTDP-4-dehydrorhamnose reductase: Flexsi_0805.

[Further reactions]
- UDP-glucose => UDP-glucuronate. UDP-glucose + H2O + 2 NAD+ <=> UDP-glucuronate + 2 NADH + 2 H+ (R00286, EC 1.1.1.22). Catalysed by UDPglucose 6-dehydrogenase: Flexsi_0024.
- UDP-2-acetamido-2-deoxy-alpha-D-ribo-hex-3-uluronate => UDP-2-acetamido-3-amino-2,3-dideoxy-alpha-D-glucuronate. UDP-2-acetamido-2-deoxy-alpha-D-ribo-hex-3-uluronate + L-Glutamate <=> UDP-2-acetamido-3-amino-2,3-dideoxy-alpha-D-glucuronate + 2-Oxoglutarate (R10141, EC 2.6.1.98). Catalysed by UDP-2-acetamido-2-deoxy-ribo-hexuluronate aminotransferase: Flexsi_2062.
- D-Mannose 1-phosphate <=> GDP-mannose. GTP + D-Mannose 1-phosphate <=> Diphosphate + GDP-mannose (R00885, EC 2.7.7.13). Catalysed by mannose-1-phosphate guanylyltransferase: Flexsi_0215.
- D-Glucose 1-phosphate <=> UDP-glucose. UTP + D-Glucose 1-phosphate <=> Diphosphate + UDP-glucose (R00289, EC 2.7.7.9). Catalysed by UTP--glucose-1-phosphate uridylyltransferase: Flexsi_1892.
- N-Acetyl-alpha-D-glucosamine 1-phosphate => UDP-N-acetyl-alpha-D-glucosamine. UTP + N-Acetyl-alpha-D-glucosamine 1-phosphate <=> Diphosphate + UDP-N-acetyl-alpha-D-glucosamine (R00416, EC 2.7.7.23). Catalysed by bifunctional UDP-N-acetylglucosamine pyrophosphorylase / glucosamine-1-phosphate N-acetyltransferase: Flexsi_0128.

[Other genes on the map]
- Flexsi_0394: UDP-glucose 4-epimerase [K01784; EC 5.1.3.2]
- Flexsi_0708: mannose-6-phosphate isomerase type II [K01809; EC 5.3.1.8]

[Compounds on the reference map, across all species]
UDP-glucose; UDP-N-acetyl-alpha-D-glucosamine; UDP-alpha-D-galactose; D-Fructose 6-phosphate; GDP-mannose; D-Glucose 1-phosphate; CMP-N-acetylneuraminate; UDP-glucuronate; UDP-N-acetyl-D-galactosamine; N-Acetylneuraminate; D-Mannose 6-phosphate; GDP-L-fucose; CDP-glucose; UDP-D-galacturonate; D-Mannose 1-phosphate; N-Acetyl-D-mannosamine; dTDP-4-dehydro-beta-L-rhamnose; dTDP-glucose; UDP-N-acetyl-D-mannosamine; CDP-4-dehydro-6-deoxy-D-glucose; GDP-4-dehydro-6-deoxy-D-mannose; CDP-abequose; UDP-L-iduronate; GDP-6-deoxy-D-talose; GDP-6-deoxy-D-mannose; dTDP-6-deoxy-beta-L-talose; dTDP-L-rhamnose; CDP-3,6-dideoxy-D-glucose; CDP-3,6-dideoxy-D-mannose; UDP-alpha-D-galactofuranose; dTDP-4-amino-4,6-dideoxy-D-glucose; CDP-4-dehydro-3,6-dideoxy-D-glucose; dTDP-4-amino-4,6-dideoxy-D-galactose; N-Acetyl-alpha-D-glucosamine 1-phosphate; UDP-N-acetyl-2-amino-2-deoxy-D-glucuronate; UDP-2-acetamido-4-dehydro-2,6-dideoxyglucose; UDP-2-acetamido-4-amino-2,4,6-trideoxy-alpha-D-glucose; dTDP-4-acetamido-4,6-dideoxy-D-glucose; UDP-N-acetyl-D-mannosaminouronate; dTDP-D-fucose; dTDP-4-oxo-6-deoxy-D-glucose; dTDP-3-oxo-6-deoxy-D-glucose; dTDP-3-amino-3,6-dideoxy-D-glucose; UDP-N-acetyl-D-galactosaminuronic acid; CDP-4-dehydro-3,6-dideoxy-D-glucose epimer; CDP-ascarylose; UDP-2,3-diacetamido-2,3-dideoxy-alpha-D-glucuronate; UDP-2,3-diacetamido-2,3-dideoxy-alpha-D-mannuronate; UDP-2-acetamido-2,6-dideoxy-beta-L-arabino-hexos-4-ulose; dTDP-3-amino-3,6-dideoxy-alpha-D-galactopyranose; dTDP-3-dehydro-6-deoxy-alpha-D-galactopyranose; UDP-4-amino-4,6-dideoxy-N-acetyl-beta-L-altrosamine; UDP-2,4-bis(acetamido)-2,4,6-trideoxy-beta-L-altropyranose; 2,4-Bis(acetamido)-2,4,6-trideoxy-beta-L-altropyranose; Pseudaminic acid; CMP-pseudaminic acid; dTDP-3-acetamido-3,6-dideoxy-alpha-D-galactopyranose; UDP-2-acetamido-3-amino-2,3-dideoxy-alpha-D-glucuronate; UDP-2-acetamido-2-deoxy-alpha-D-ribo-hex-3-uluronate; dTDP-4-acetamido-4,6-dideoxy-alpha-D-galactose; GDP-4-dehydro-3,6-dideoxy-alpha-D-mannose; GDP-beta-L-colitose; GDP-4-amino-4,6-dideoxy-alpha-D-mannose; GDP-4-acetamido-4,6-dideoxy-alpha-D-mannose; dTDP-alpha-D-fucofuranose; UDP-2-acetamido-2,6-dideoxy-beta-L-talose; UDP-2-acetamido-2,6-dideoxy-beta-L-lyxo-4-hexulose; UDP-N-acetyl-beta-L-fucosamine; UDP-2-acetamido-2-deoxy-alpha-D-galacturonamide; UDP-2,3-dideoxy-2-acetamido-3-acetamidino-alpha-D-mannuronic acid; UDP-2-acetamido-4-(D-alanylamino)-2,4,6-trideoxy-alpha-D-glucopyranose; UDP-2-acetamido-4-(D-alanylamino)-2,4,6-trideoxy-alpha-D-mannopyranose; 2-Acetamido-4-(D-alanylamino)-2,4,6-trideoxy-D-mannopyranose; 5-N-Acetyl-7-N-(D-alanyl)-legionaminic acid; CMP-5-N-acetyl-7-N-(D-alanyl)-legionaminic acid; UDP-2,4-diacetamido-2,4,6-trideoxy-beta-L-idose; UDP-2,4-diacetamido-2,4,6-trideoxy-beta-L-gulose; 2,4-Diacetamido-2,4,6-trideoxy-beta-L-gulose; 5,7-Diacetamido-3,5,7,9-tetradeoxy-L-glycero-D-galacto-non-2-ulosonic acid; CMP-5,7-diacetamido-3,5,7,9-tetradeoxy-L-glycero-D-galacto-non-2-ulosonic acid; dTDP-3-acetamido-3,6-dideoxy-alpha-D-glucose; UDP-2-acetamido-2,6-dideoxy-beta-L-mannose; UDP-2-acetamido-2,6-dideoxy-beta-L-glucose; UDP-2-acetamido-2,6-dideoxy-alpha-D-galactose; UDP-2-acetamido-2,6-dideoxy-alpha-D-glucose; UDP-2,6-dideoxy-2-acetamidino-beta-L-galactose; UDP-4-amino-4,6-dideoxy-N-acetyl-beta-L-idosamine; GDP-N-formyl-alpha-D-perosamine; UDP-2-acetamido-4-amino-2,4,6-trideoxy-D-galactose; UDP-2-acetamido-2-deoxy-L-altruronic acid

[Modules complete in this genome]
- CMP-KDO biosynthesis, ribulose-5P => CMP-KDO (M00063)
- ADP-LDmanHep biosynthesis, sedoheptulose-7P => ADP-LDmanHep (M00064)
- GDP-L-Fuc biosynthesis, GDP-Man => GDP-L-Fuc (M01016)

[Related pathways]
- Amino sugar and nucleotide sugar metabolism
